Secondary metabolism > terpenoids > carotenoid biosynthesis > carotenes
Oryza alta, MapMan bin assignment (PLAZA 5.0)

Identifier: 9.1.6.1
Parent bin: Secondary metabolism > terpenoids > carotenoid biosynthesis
Child terms with annotated genes: Secondary metabolism > terpenoids > carotenoid biosynthesis > carotenes > phytoene synthase (PSY) (8); Secondary metabolism > terpenoids > carotenoid biosynthesis > carotenes > phytoene desaturase (PDS) (2); Secondary metabolism > terpenoids > carotenoid biosynthesis > carotenes > zeta-carotene isomerase (Z-ISO) (2); Secondary metabolism > terpenoids > carotenoid biosynthesis > carotenes > zeta-carotene desaturase (ZDS) (2); Secondary metabolism > terpenoids > carotenoid biosynthesis > carotenes > lycopene epsilon cyclase (LCY-e) (3); Secondary metabolism > terpenoids > carotenoid biosynthesis > carotenes > lycopene beta cyclase (LCY-b) (2); Secondary metabolism > terpenoids > carotenoid biosynthesis > carotenes > carotenoid isomerase (CrtISO) (2)

Secondary metabolism > terpenoids > carotenoid biosynthesis > carotenes > phytoene synthase (PSY) (8):
- GWHGAZTO089339
- GWHGAZTO052686
- GWHGAZTO015982
- GWHGAZTO052685
- GWHGAZTO073274
- GWHGAZTO099070
- GWHGAZTO099071
- GWHGAZTO067788

Secondary metabolism > terpenoids > carotenoid biosynthesis > carotenes > phytoene desaturase (PDS) (2):
GWHGAZTO000824 GWHGAZTO022466

Secondary metabolism > terpenoids > carotenoid biosynthesis > carotenes > zeta-carotene isomerase (Z-ISO) (2):
GWHGAZTO014456, GWHGAZTO066360

Secondary metabolism > terpenoids > carotenoid biosynthesis > carotenes > zeta-carotene desaturase (ZDS) (2):
GWHGAZTO042488 GWHGAZTO090191

Secondary metabolism > terpenoids > carotenoid biosynthesis > carotenes > lycopene epsilon cyclase (LCY-e) (3):
GWHGAZTO003518, GWHGAZTO055880, GWHGAZTO055886

Secondary metabolism > terpenoids > carotenoid biosynthesis > carotenes > lycopene beta cyclase (LCY-b) (2):
- GWHGAZTO068671
- GWHGAZTO016933

Secondary metabolism > terpenoids > carotenoid biosynthesis > carotenes > carotenoid isomerase (CrtISO) (2):
GWHGAZTO064508 GWHGAZTO012467
